MapMan bin: Cell cycle organisation > organelle division > mitochondrion and peroxisome division > dynamin-like protein (DRP3)
Species: Marchantia polymorpha
Database: MapMan bin assignment (PLAZA 5.0)
Identifier: 13.6.2.1
Parent bin: Cell cycle organisation > organelle division > mitochondrion and peroxisome division

Genes assigned to this bin (1):
- Mapoly0069s0084
